Coenzyme metabolism > NAD/NADP biosynthesis > NAD kinase
Tarenaya hassleriana, MapMan bin assignment (PLAZA 5.0)

Identifier: 7.9.5
Parent bin: Coenzyme metabolism > NAD/NADP biosynthesis

Genes assigned to this bin (5):
- THA.LOC104800233
- THA.LOC104808088
- THA.LOC104810241
- THA.LOC104813991
- THA.LOC104817912
